A KEGG organism pathway
Organism: Weissella jogaejeotgali (Prokaryotes > Bacteria > Bacilli > Weissella)
The steps and any description are KEGG's general ones. This genome's genes are matched to them by orthology.
Only part of this genome's gene assignments is listed here.

Genes
* FOL01_1495: Heat shock protein 60 family chaperone GroEL [K04077; EC 5.6.1.7]

Name of this pathway: Integrated stress response (ISR) signaling pathway - Weissella jogaejeotgali
KEGG pathway wjo04156
Class: Cellular Processes > Cell growth and death
